L-ornithine biosynthesis I

Organism: Tarenaya hassleriana
Source: SpiderflowerCyc enzyme list, placed on PMN pathways by enzyme name (computationally predicted pathway/genome database)

Identifier: GLUTORN-PWY
Pathway class: L-Ornithine Biosynthesis
Part of: L-arginine biosynthesis I (via L-ornithine)
Evidence in the reference record: experimental

Summary (from the reference record of this pathway):
The non-protein amino acid ornithine is an important precursor involved in the biosynthesis of several compounds including arginine and proline, and polyamines. In plants ornithine is believed to be synthesized from glutamate via acetylated intermediates [PMID 16122935]. Two alternative routes have been proposed, the liner pathway (depicted here), and the cyclic pathway (arginine biosynthesis II (acetyl cycle)). In the linear pathway, acetylornithine deacetylase (NAOD) is required for releasing ornithine from acetylornithine in the last step. NAOD activity has not been reported in plants however putative acetylornithine deacetlyase coding genes exist in plants [PMID 16122935].

Steps:
1. acetyl-CoA + L-glutamate => N-acetyl-L-glutamate + coenzyme A + H+ (EC 2.3.1.1; N-ACETYLTRANSFER-RXN)
   enzyme: N-acetylglutamate synthase, encoded by LOC104815237, LOC104819257, LOC104821228, LOC104804210
2. N-acetyl-L-glutamate + ATP => N-acetylglutamyl-phosphate + ADP (EC 2.7.2.8; ACETYLGLUTKIN-RXN)
   enzyme: acetylglutamate kinase, encoded by LOC104802261
3. H+ + N-acetylglutamyl-phosphate + NADPH => N-acetyl-L-glutamate 5-semialdehyde + NADP+ + phosphate (EC 1.2.1.38; N-ACETYLGLUTPREDUCT-RXN)
   enzyme: N-acetylglutamylphosphate reductase, encoded by LOC104814570
4. L-glutamate + N-acetyl-L-glutamate 5-semialdehyde <=> N-acetyl-L-ornithine + 2-oxoglutarate (EC 2.6.1.11; ACETYLORNTRANSAM-RXN)
   enzyme: N-acetylornithine aminotransferase, encoded by LOC104812451, LOC104813578
5. N-acetyl-L-ornithine + H2O => L-ornithine + acetate (EC 3.5.1.16; ACETYLORNDEACET-RXN)
   enzyme: acetylornithine deacetylase, encoded by LOC104827763

Genes (9): LOC104815237, LOC104819257, LOC104821228, LOC104804210, LOC104802261, LOC104814570, LOC104812451, LOC104813578, LOC104827763
